Nitrate reduction (assimilation) in Thalassovita gelatinovora

Class: Nitrogen metabolism. Proteins placed by automatic annotation (unreviewed entries).

Other members. Genes: nasD (TG4357_03591, A0A0N7LW92)
